Organism: Mucilaginibacter arboris. Proteins placed by automatic annotation (unreviewed entries).

Sub-pathway: L-valine from pyruvate
Step 1 of 4: acetolactate synthase (EC 2.2.1.6). Genes: ilvN (GO621_03540, A0A7K1STH5), ilvB (GO621_03545, A0A7K1STM0)
  2 pyruvate + H(+) = (2S)-2-acetolactate + CO2 [RHEA:25249]
Step 3 of 4: dihydroxy-acid dehydratase (EC 4.2.1.9). Genes: ilvD (GO621_03550, A0A7K1STH1)
  (2R,3R)-2,3-dihydroxy-3-methylpentanoate = (S)-3-methyl-2-oxopentanoate + H2O [RHEA:27694]
  (2R)-2,3-dihydroxy-3-methylbutanoate = 3-methyl-2-oxobutanoate + H2O [RHEA:24809]
Step 4 of 4: branched-chain-amino-acid transaminase (EC 2.6.1.42). Genes: GO621_06540 (A0A7K1SV17)
  L-isoleucine + 2-oxoglutarate = (S)-3-methyl-2-oxopentanoate + L-glutamate [RHEA:24801]
  L-valine + 2-oxoglutarate = 3-methyl-2-oxobutanoate + L-glutamate [RHEA:24813]
  L-leucine + 2-oxoglutarate = 4-methyl-2-oxopentanoate + L-glutamate [RHEA:18321]

Not placed at a step:
Other members. Genes: ilvC (GO621_03530, A0A7K1STK7)

Pathway: L-valine biosynthesis (amino-acid biosynthesis) in Mucilaginibacter arboris.
